Organism: Olea europaea
Source: MapMan bin assignment (PLAZA 5.0)

Genes assigned to this bin (1):
- Oeu006039.1

MapMan bin: Cell cycle organisation > mitosis and meiosis > meiotic recombination > meiotic crossover > class II interference-insensitive crossover pathway > MUS81-independent pathway > endonuclease (FAN1)
Identifier: 13.3.5.5.2.2.1
Parent bin: Cell cycle organisation > mitosis and meiosis > meiotic recombination > meiotic crossover > class II interference-insensitive crossover pathway > MUS81-independent pathway
